acetyl-CoA biosynthesis from citrate

Organism: Solanum lycopersicum
Source: TomatoCyc table of 20230103 (computationally predicted pathway/genome database)

Identifier: PWY-5172
Pathway class: Acetyl-CoA Biosynthesis
Part of: superpathway of acetyl-CoA biosynthesis
Evidence in the reference record: computational

Summary (from the reference record of this pathway):
Acetyl-CoA is a central metabolite that plays important roles in many aspects of metabolism. In plants, like in animals, mitochondrial acetyl-CoA feeds into the TCA cycle for the generation of energy and reducing power. In the plastid, acetyl-CoA serves as a substrate for de novo fatty acid biosynthesis. In the plant cell cytosol, acetyl-CoA, its derivative malonyl-CoA to be precise, is a precursor for the synthesis of very long chain fatty acids and many secondary metabolites including flavonoids and terpenoids. The distinct pools of acetyl-CoA are generated via different biosynthetic routes in plants. The mitochondrial and plastid acetyl-CoA pools are derived from pyruvate by pyruvate dehydrogenase complex (see pathway pyruvate decarboxylation to acetyl CoA I), whereas, the cytosolic pool is derived from citrate and ATP, catalyzed by ATP-citrate lyase. Besides plants, the pathway for acetyl-CoA biosynthesis from cirate, illustrated here, also occurs in vertebrates. In vertebrates, de novo fatty acid biosynthesis and cholesterol genesis are cytosolic processes. The acetyl-CoA synthesized from citrate in the cytosol feeds into these processes.

Steps:
1. citrate + coenzyme A + ATP => oxaloacetate + acetyl-CoA + phosphate + ADP (EC 2.3.3.8; ATP-CITRATE-PRO-S--LYASE-RXN)
   enzyme: ATP-citrate synthase, encoded by Solyc01g059880.3, Solyc01g101040.3, Solyc04g039670.3, Solyc05g005160.3, Solyc12g099260.2

Genes (5): Solyc01g059880, Solyc01g101040, Solyc04g039670, Solyc05g005160, Solyc12g099260
